# Carbon fixation pathways in prokaryotes - Lactobacillus crispatus
KEGG pathway lcr00720
Organism: Lactobacillus crispatus (Prokaryotes > Bacteria > Bacilli > Lactobacillus)
The steps and any description are KEGG's general ones. This genome's genes are matched to them by orthology.
Class: Metabolism > Energy metabolism

Carbon fixation is an important pathway for autotrophs living in various environments. Plants and cyanobacteria fix CO2 as organic compounds using solar energy mainly by the reductive pentose phosphate cycle (also called Calvin cycle, Calvin-Benson cycle, or Calvin-Benson-Bassham cycle). There are, at least, five additional carbon fixation pathways known to exist in autotrophic bacteria and archaea, which differ in reducing compounds, energy source, and oxygen sensitivity of enzymes. (i) The reductive citric acid cycle (Arnon-Buchanan cycle) is found in microaerophiles and anaerobes, such as green sulfur bacteria. In one complete turn of this cycle, four molecules of CO2 are fixed by the enzymes that are sensitive to oxygen, resulting in the production of one molecule of oxaloacetate, which is itself an intermediate of the cycle. (ii) The reductive acetyl-CoA pathway (Wood-Ljungdahl pathway) is found in strictly anaerobic bacteria and archaea (Proteobacteria, Planctomycetes, Spirochaetes, and Euryarchaeota), some of which are methane-forming. A bifunctional enzyme, carbon monoxide dehydrogenase/acetyl-CoA synthase, catalyzes the reactions from CO2 to CO and from CO2 to a methyl group, and then to generate acetyl-CoA. (iii) The 3-hydroxypropionate bicycle is found in some green non-sulphur bacteria of the family Chloroflexaceae. In one complete turn of this bicycle, three molecules of bicarbonate are converted into one molecule of pyruvate. In addition, this bicycle provides the secondary benefit of useful intermediates for biosynthesis: acetyl-CoA, glyoxylate, and succinyl-CoA. (iv) The hydroxypropionate-hydroxybutyrate cycle is found in aerobic Crenarchaeota, Acidianus, Metallosphaera, and Sulfolobales. Some of the intermediates and the carboxylation reactions are the same as in the 3-hydroxypropionate bicycle. One complete turn of this cycle generates two molecules of acetyl-CoA, one of which is reutilized in the the cycle and the other is removed for cell material biosynthesis. (v) The dicarboxylate-hydroxybutyrate cycle was named after its intermediates: succinate (a kind of dicarboxylate) and hydroxybutyrate. This cycle has been found only in Ignicoccus hospitals, a strictly anaerobic hyperthermophilic archaea. Recent genome study suggests that this cycle may exist in Desulfurococcales (to which Ignicoccus belongs) and Thermoproteales (a taxon close to the origin of archaea). The first half of the cycle, from acetyl-CoA to succinate-CoA, corresponds to the reductive citric acid cycle and the latter half of the cycle, from succinate-CoA to two molecules of acetyl-CoA, corresponds to the hydroxypropionate-hydroxybutyrate cycle.

Phosphate acetyltransferase-acetate kinase pathway, acetyl-CoA => acetate (module M00579, complete in this genome):
1. Acetyl-CoA <=> Acetyl phosphate. Acetyl-CoA + Orthophosphate <=> CoA + Acetyl phosphate (R00230, EC 2.3.1.8). Catalysed by phosphate acetyltransferase: pta (LCRIS_00713).
2. Acetyl phosphate <=> Acetate. ATP + Acetate <=> ADP + Acetyl phosphate (R00315, EC 2.7.2.1). Catalysed by acetate kinase: ackA1 (LCRIS_00746), ackA2 (LCRIS_01389), ackA3 (LCRIS_01899).

Further reactions:
Fumarate <=> (S)-Malate. (S)-Malate <=> Fumarate + H2O (R01082, EC 4.2.1.2). Catalysed by fumarate hydratase, class II: fumC (LCRIS_00961).
Acetoacetyl-CoA => Acetyl-CoA. 2 Acetyl-CoA <=> CoA + Acetoacetyl-CoA (R00238, EC 2.3.1.9). Catalysed by acetyl-CoA C-acetyltransferase: atoB (LCRIS_00630).
Pyruvate => Phosphoenolpyruvate. ATP + Pyruvate + H2O <=> AMP + Phosphoenolpyruvate + Orthophosphate (R00199, EC 2.7.9.2). Catalysed by pyruvate, water dikinase: ppsA (LCRIS_01560).
Phosphoenolpyruvate => Oxaloacetate. Orthophosphate + Oxaloacetate <=> H2O + Phosphoenolpyruvate + CO2 (R00345, EC 4.1.1.31). Catalysed by phosphoenolpyruvate carboxylase: ppc (LCRIS_01981).
Formate + Tetrahydrofolate => 10-Formyltetrahydrofolate. Tetrahydrofolate + Formate + ATP <=> ADP + Orthophosphate + 10-Formyltetrahydrofolate (R00943, EC 6.3.4.3). Catalysed by formate--tetrahydrofolate ligase: fhs (LCRIS_01127).
10-Formyltetrahydrofolate => 5,10-Methenyltetrahydrofolate. 5,10-Methenyltetrahydrofolate + H2O <=> 10-Formyltetrahydrofolate + H+ (R01655, EC 3.5.4.9). Catalysed by methylenetetrahydrofolate dehydrogenase (NADP+) / methenyltetrahydrofolate cyclohydrolase: folD (LCRIS_01341).
5,10-Methenyltetrahydrofolate => 5,10-Methylenetetrahydrofolate. 5,10-Methylenetetrahydrofolate + NADP+ <=> 5,10-Methenyltetrahydrofolate + NADPH (R01220, EC 1.5.1.5). Catalysed by methylenetetrahydrofolate dehydrogenase (NADP+) / methenyltetrahydrofolate cyclohydrolase: folD.

Modules complete in this genome:
Phosphate acetyltransferase-acetate kinase pathway, acetyl-CoA => acetate (M00579)
